Polypeptide chain elongation in Aquicella siphonis

Class: Protein biosynthesis. Proteins placed by automatic annotation (unreviewed entries).

Other members. Genes: efp (AQUSIP_21610, A0A5E4PIR2)
